Bile acid metabolism in Stenotrophomonas maltophilia ATCC 19867
Subsystem of AGORA2 Stenotrophomonas maltophilia ATCC 19867, a genome-scale metabolic model of Stenotrophomonas maltophilia ATCC 19867, version 2.01. It holds 4 reactions and 4 genes.

1. 7alpha,12alpha-dihydroxy-3-oxochol-4-enoate hydro-lyase
   7alpha,12alpha-Dihydroxy-3-oxochol-4-enoate <-> H2O + 12alpha-Hydroxy-3-oxochola-4,6-dienoate  (cytosol)
   Genes: eno

2. Glycodeoxycholate hydrolysis by bile salt hydrolase (EC 3.5.1.24), periplasmatic
   Glycodeoxycholic Acid + H2O -> deoxycholic acid + Glycine + H+  (periplasm)

3. rxn03289
   3alpha,7alpha,12alpha,24-Tetrahydroxy-5beta-cholestanoyl-CoA + NAD+ <-> 3alpha,7alpha,12alpha-trihydroxy-24-oxo-5beta-cholestan-26-oyl-CoA(4-) + H+ + NADH  (cytosol)
   Genes: G370_RS0115670 or G370_RS0114865 or G370_RS0114865 or G370_RS0120000 or G370_RS0120000

4. Taurodeoxycholate hydrolysis by bile salt hydrolase (EC 3.5.1.24), periplasmatic
   H2O + Taurodeoxycholic acid -> deoxycholic acid + Taurine  (periplasm)

Genes: eno, G370_RS0115670, G370_RS0114865, G370_RS0120000